A KEGG organism pathway
Organism: Aliiroseovarius crassostreae (Prokaryotes > Bacteria > Alphaproteobacteria > Aliiroseovarius)
Projected from a reference pathway through KEGG orthologs, so not all of it need apply to this organism.

[Reaction sequence 1 (genes listed for only part of it)]
(1) L-Tyrosine <=> 3-(4-Hydroxyphenyl)pyruvate. L-Tyrosine + 2-Oxoglutarate <=> 3-(4-Hydroxyphenyl)pyruvate + L-Glutamate (R00734, EC 2.6.1.1, 2.6.1.57, 2.6.1.9). Catalysed by aspartate aminotransferase: K3J57_04385; histidinol-phosphate aminotransferase: K3J57_03950, hisC (K3J57_10290); aromatic-amino-acid transaminase: K3J57_11795.
(2) 3-(4-Hydroxyphenyl)pyruvate => Homogentisate. Reaction R02521. No gene is listed for this step.
(3) Homogentisate => 4-Maleylacetoacetate. Homogentisate + Oxygen <=> 4-Maleylacetoacetate (R02519, EC 1.13.11.5). Catalysed by homogentisate 1,2-dioxygenase: hmgA (K3J57_14920).
(4) 4-Maleylacetoacetate <=> 4-Fumarylacetoacetate (R03181, EC 5.2.1.2). Catalysed by maleylacetoacetate isomerase: maiA (K3J57_14915).
(5) 4-Fumarylacetoacetate => Acetoacetate + Fumarate. Acetoacetate + Fumarate <=> 4-Fumarylacetoacetate + H2O (R01364, EC 3.7.1.2). Catalysed by fumarylacetoacetase: fahA (K3J57_14910).

[Further reactions]
3,4-Dihydroxy-L-phenylalanine => Dopamine. 3,4-Dihydroxy-L-phenylalanine <=> Dopamine + CO2 (R02080, EC 4.1.1.28). Catalysed by aromatic-L-amino-acid/L-tryptophan decarboxylase: K3J57_04730.
L-Tyrosine => Tyramine. L-Tyrosine <=> Tyramine + CO2 (R00736, EC 4.1.1.28). Catalysed by aromatic-L-amino-acid/L-tryptophan decarboxylase: K3J57_04730.
3-Fumarylpyruvate => Pyruvate + Fumarate. 3-Fumarylpyruvate + H2O <=> Fumarate + Pyruvate (R01085, EC 3.7.1.20). Catalysed by fumarylpyruvate hydrolase: K3J57_12785.
Succinate semialdehyde => Succinate. Succinate semialdehyde + NAD+ + H2O <=> Succinate + NADH + H+ (R00713, EC 1.2.1.16). Catalysed by succinate-semialdehyde dehydrogenase / glutarate-semialdehyde dehydrogenase: K3J57_03075.
Succinate semialdehyde => Succinate. Succinate semialdehyde + NADP+ + H2O <=> Succinate + NADPH + H+ (R00714, EC 1.2.1.16, 1.2.1.79). Catalysed by succinate-semialdehyde dehydrogenase / glutarate-semialdehyde dehydrogenase: K3J57_03075.
3,4-Dihydroxyphenylethyleneglycol <=> 3,4-Dihydroxymandelaldehyde. 3,4-Dihydroxyphenylethyleneglycol + NAD+ <=> 3,4-Dihydroxymandelaldehyde + NADH + H+ (R04880, EC 1.1.1.1). Catalysed by S-(hydroxymethyl)glutathione dehydrogenase / alcohol dehydrogenase: K3J57_11045, K3J57_11745.

Name of this pathway: Tyrosine metabolism - Aliiroseovarius crassostreae
KEGG pathway acro00350
Class: Metabolism > Amino acid metabolism
